Organism: Phalaenopsis equestris
Source: PlantRegMap

Genes with the motif in their promoter (499):
PEQU_16016 PEQU_26974 PEQU_02649 PEQU_34192 PEQU_00126 PEQU_21481 PEQU_37783 PEQU_07396 PEQU_05155 PEQU_07687 PEQU_31140 PEQU_10659 PEQU_18209 PEQU_32910 PEQU_40251 PEQU_40359 PEQU_21853 PEQU_22417 PEQU_11755 PEQU_19758 PEQU_27734 PEQU_34962 PEQU_15745 PEQU_11146 PEQU_30410
PEQU_28078 PEQU_08330 PEQU_15854 PEQU_01236 PEQU_06686 PEQU_03501 PEQU_34630 PEQU_16347 PEQU_03806 PEQU_38699 PEQU_09115 PEQU_05310 PEQU_05111 PEQU_16800 PEQU_25499 PEQU_41978 PEQU_01645 PEQU_09632 PEQU_00109 PEQU_19211 PEQU_16291 PEQU_22953 PEQU_05418 PEQU_04699 PEQU_41347
PEQU_26143 PEQU_33076 PEQU_42115 PEQU_07855 PEQU_15515 PEQU_08649 PEQU_33387 PEQU_32702 PEQU_37184 PEQU_12391 PEQU_00290 PEQU_19702 PEQU_11768 PEQU_17437 PEQU_23565 PEQU_07388 PEQU_06636 PEQU_10665 PEQU_26910 PEQU_12530 PEQU_25936 PEQU_08447 PEQU_29664 PEQU_09588 PEQU_33811
PEQU_04400 PEQU_16286 PEQU_39372 PEQU_02315 PEQU_21665 PEQU_10528 PEQU_37777 PEQU_14831 PEQU_27255 PEQU_01095 PEQU_19186 PEQU_10016 PEQU_34344 PEQU_09055 PEQU_13979 PEQU_18344 PEQU_03417 PEQU_20355 PEQU_20918 PEQU_39229 PEQU_13308 PEQU_18585 PEQU_06837 PEQU_12572 PEQU_36126
PEQU_28667 PEQU_15751 PEQU_16687 PEQU_30952 PEQU_20876 PEQU_31939 PEQU_04664 PEQU_06963 PEQU_17746 PEQU_27762 PEQU_06803 PEQU_30469 PEQU_05397 PEQU_04768 PEQU_22105 PEQU_29328 PEQU_09764 PEQU_12193 PEQU_30003 PEQU_13307 PEQU_31787 PEQU_35597 PEQU_05533 PEQU_20875 PEQU_17736
PEQU_38015 PEQU_20946 PEQU_37790 PEQU_06229 PEQU_38962 PEQU_18767 PEQU_41610 PEQU_11184 PEQU_33514 PEQU_17394 PEQU_24784 PEQU_23015 PEQU_20133 PEQU_30632 PEQU_24851 PEQU_07081 PEQU_38600 PEQU_14380 PEQU_08241 PEQU_33296 PEQU_10163 PEQU_14091 PEQU_26084 PEQU_37422 PEQU_16672
PEQU_42191 PEQU_20452 PEQU_17962 PEQU_18189 PEQU_26354 PEQU_21568 PEQU_39694 PEQU_18559 PEQU_35942 PEQU_03262 PEQU_12989 PEQU_37985 PEQU_32810 PEQU_00425 PEQU_19794 PEQU_37259 PEQU_12422 PEQU_00586 PEQU_04212 PEQU_11731 PEQU_41011 PEQU_12358 PEQU_10980 PEQU_15099 PEQU_35289
PEQU_25092 PEQU_38665 PEQU_22076 PEQU_19532 PEQU_40775 PEQU_08254 PEQU_08487 PEQU_20393 PEQU_16265 PEQU_11261 PEQU_10768 PEQU_00631 PEQU_06779 PEQU_14487 PEQU_11863 PEQU_26346 PEQU_41880 PEQU_25681 PEQU_32706 PEQU_04778 PEQU_24793 PEQU_26731 PEQU_41180 PEQU_12153 PEQU_35595
PEQU_08351 PEQU_24785 PEQU_28124 PEQU_04648 PEQU_32540 PEQU_06573 PEQU_01434 PEQU_03993 PEQU_01474 PEQU_37218 PEQU_12096 PEQU_00114 PEQU_00268 PEQU_32169 PEQU_14293 PEQU_41603 PEQU_16459 PEQU_25581 PEQU_39268 PEQU_12615 PEQU_26431 PEQU_17894 PEQU_29292 PEQU_22839 PEQU_22044
PEQU_25869 PEQU_21857 PEQU_24101 PEQU_03075 PEQU_03361 PEQU_27736 PEQU_39398 PEQU_29176 PEQU_40170 PEQU_03107 PEQU_16345 PEQU_11780 PEQU_05016 PEQU_13581 PEQU_25832 PEQU_07819 PEQU_40365 PEQU_09471 PEQU_18758 PEQU_28401 PEQU_39567 PEQU_13617 PEQU_01619 PEQU_19798 PEQU_20488
PEQU_35385 PEQU_13359 PEQU_01068 PEQU_04909 PEQU_39841 PEQU_09538 PEQU_30139 PEQU_16140 PEQU_24501 PEQU_36135 PEQU_12818 PEQU_06641 PEQU_11748 PEQU_34725 PEQU_29802 PEQU_04888 PEQU_15211 PEQU_29404 PEQU_09386 PEQU_16011 PEQU_22581 PEQU_04872 PEQU_08453 PEQU_03648 PEQU_11179
PEQU_18096 PEQU_02480 PEQU_00849 PEQU_07918 PEQU_09244 PEQU_33075 PEQU_28829 PEQU_00279 PEQU_06108 PEQU_15655 PEQU_04722 PEQU_04029 PEQU_19050 PEQU_02879 PEQU_11023 PEQU_36091 PEQU_39415 PEQU_17714 PEQU_03144 PEQU_10935 PEQU_21085 PEQU_24434 PEQU_15452 PEQU_36786 PEQU_36743
PEQU_40884 PEQU_10497 PEQU_14987 PEQU_38447 PEQU_38313 PEQU_28818 PEQU_40001 PEQU_37948 PEQU_17948 PEQU_27545 PEQU_34242 PEQU_16048 PEQU_14992 PEQU_03143 PEQU_37579 PEQU_05280 PEQU_04182 PEQU_36771 PEQU_11141 PEQU_26995 PEQU_31501 PEQU_35846 PEQU_24551 PEQU_23241 PEQU_13725
PEQU_01346 PEQU_05059 PEQU_13018 PEQU_34002 PEQU_06386 PEQU_34572 PEQU_24336 PEQU_21423 PEQU_09435 PEQU_08124 PEQU_32641 PEQU_37484 PEQU_13802 PEQU_10200 PEQU_10702 PEQU_03563 PEQU_33994 PEQU_05095 PEQU_05492 PEQU_18042 PEQU_24779 PEQU_34757 PEQU_11653 PEQU_22243 PEQU_28792
PEQU_14858 PEQU_05683 PEQU_05739 PEQU_23301 PEQU_37912 PEQU_26327 PEQU_04213 PEQU_41130 PEQU_10494 PEQU_22682 PEQU_01898 PEQU_18089 PEQU_29363 PEQU_36603 PEQU_04547 PEQU_31096 PEQU_26048 PEQU_13350 PEQU_22419 PEQU_16849 PEQU_10184 PEQU_31371 PEQU_13707 PEQU_15387 PEQU_02929
PEQU_10355 PEQU_00823 PEQU_07845 PEQU_40302 PEQU_04102 PEQU_23068 PEQU_24511 PEQU_04381 PEQU_42083 PEQU_01237 PEQU_13289 PEQU_18082 PEQU_24786 PEQU_13360 PEQU_38129 PEQU_41334 PEQU_32259 PEQU_03153 PEQU_01300 PEQU_03771 PEQU_04524 PEQU_23947 PEQU_41985 PEQU_02316 PEQU_05253
PEQU_10305 PEQU_19310 PEQU_08349 PEQU_13694 PEQU_06109 PEQU_38029 PEQU_24040 PEQU_09972 PEQU_41296 PEQU_22030 PEQU_17823 PEQU_12350 PEQU_10701 PEQU_06102 PEQU_32143 PEQU_29944 PEQU_15493 PEQU_04713 PEQU_41460 PEQU_14285 PEQU_19870 PEQU_19389 PEQU_11162 PEQU_09136 PEQU_07675
PEQU_17260 PEQU_41914 PEQU_06057 PEQU_11571 PEQU_31431 PEQU_12602 PEQU_27639 PEQU_10509 PEQU_04869 PEQU_30671 PEQU_19450 PEQU_18912 PEQU_41382 PEQU_11262 PEQU_16157 PEQU_08069 PEQU_09191 PEQU_30926 PEQU_02475 PEQU_12714 PEQU_25695 PEQU_37399 PEQU_34205 PEQU_10715 PEQU_14958
PEQU_10134 PEQU_09719 PEQU_34632 PEQU_08825 PEQU_29939 PEQU_18085 PEQU_32347 PEQU_29063 PEQU_39945 PEQU_37762 PEQU_36890 PEQU_38624 PEQU_13808 PEQU_25568 PEQU_25271 PEQU_15548 PEQU_06831 PEQU_19780 PEQU_04651 PEQU_08195 PEQU_12948 PEQU_00661 PEQU_00725 PEQU_09155 PEQU_06947
PEQU_26300 PEQU_13310 PEQU_14805 PEQU_15666 PEQU_03341 PEQU_37179 PEQU_07929 PEQU_05263 PEQU_21483 PEQU_14878 PEQU_13573 PEQU_27822 PEQU_13970 PEQU_14012 PEQU_11917 PEQU_06590 PEQU_25169 PEQU_19718 PEQU_04774 PEQU_04040 PEQU_29746 PEQU_11865 PEQU_33486 PEQU_30195

Regulon: PEQU_27747 targets
